# Porphyrin metabolism - Elizabethkingia bruuniana
KEGG pathway egm00860
Organism: Elizabethkingia bruuniana (Prokaryotes > Bacteria > Bacteroidota > Elizabethkingia)
Projected from a reference pathway through KEGG orthologs, so not all of it need apply to this organism.
Class: Metabolism > Metabolism of cofactors and vitamins

## Heme biosynthesis, plants and bacteria, glutamate => heme (module M00121, partly present)
1) L-Glutamate => L-Glutamyl-tRNA(Glu). Reaction R05578. No gene is listed for this step.
2) L-Glutamyl-tRNA(Glu) => (S)-4-Amino-5-oxopentanoate. L-Glutamyl-tRNA(Glu) + NADPH + H+ <=> (S)-4-Amino-5-oxopentanoate + tRNA(Glu) + NADP+ (R04109, EC 1.2.1.70). Catalysed by glutamyl-tRNA reductase: AYC65_17930.
3) (S)-4-Amino-5-oxopentanoate => 5-Aminolevulinate. 5-Aminolevulinate <=> (S)-4-Amino-5-oxopentanoate (R02272, EC 5.4.3.8). Catalysed by glutamate-1-semialdehyde 2,1-aminomutase: AYC65_13755.
4) 5-Aminolevulinate => Porphobilinogen. 2 5-Aminolevulinate <=> Porphobilinogen + 2 H2O (R00036, EC 4.2.1.24). Catalysed by porphobilinogen synthase: AYC65_14010.
5) Porphobilinogen => Hydroxymethylbilane. 4 Porphobilinogen + H2O <=> Hydroxymethylbilane + 4 Ammonia (R00084, EC 2.5.1.61). Catalysed by hydroxymethylbilane synthase: AYC65_17925.
6) Hydroxymethylbilane => Uroporphyrinogen III. Hydroxymethylbilane <=> Uroporphyrinogen III + H2O (R03165, EC 4.2.1.75). Catalysed by uroporphyrinogen-III synthase: AYC65_16355, AYC65_17920.
7) Uroporphyrinogen III => Coproporphyrinogen III. Uroporphyrinogen III <=> Coproporphyrinogen III + 4 CO2 (R03197, EC 4.1.1.37). Catalysed by uroporphyrinogen decarboxylase: hemE (AYC65_17915).
8) Coproporphyrinogen III => Protoporphyrinogen IX. Coproporphyrinogen III + 2 S-Adenosyl-L-methionine <=> Protoporphyrinogen IX + 2 CO2 + 2 L-Methionine + 2 5'-Deoxyadenosine (R06895, EC 1.3.98.3). Catalysed by oxygen-independent coproporphyrinogen III oxidase: AYC65_07410.
9) Protoporphyrinogen IX => Protoporphyrin. Protoporphyrinogen IX + 3 Acceptor <=> Protoporphyrin + 3 Reduced acceptor (R12605, EC 1.3.99.-). Catalysed by protoporphyrinogen IX oxidase: AYC65_10545.
10) Protoporphyrin => Heme. Protoporphyrin + Fe2+ <=> Heme + 2 H+ (R00310, EC 4.98.1.1). Catalysed by protoporphyrin/coproporphyrin ferrochelatase: AYC65_15185.

## Further reactions
Cob(II)yrinate a,c diamide => Adenosyl cobyrinate a,c diamide. 2 ATP + 2 Cob(II)yrinate a,c diamide + [Reduced NADPH---hemoprotein reductase] <=> 2 Triphosphate + 2 Adenosyl cobyrinate a,c diamide + [Oxidized NADPH---hemoprotein reductase] (R12184, EC 2.5.1.17). Catalysed by cob(I)alamin adenosyltransferase: AYC65_00885.
Coproporphyrin III => Fe-coproporphyrin III. Fe-coproporphyrin III + 2 H+ <=> Coproporphyrin III + Fe2+ (R11329, EC 4.99.1.9). Catalysed by protoporphyrin/coproporphyrin ferrochelatase: AYC65_15185.
Cob(I)yrinate a,c diamide => Adenosyl cobyrinate a,c diamide. Cob(I)yrinate a,c diamide + ATP <=> Adenosyl cobyrinate a,c diamide + Triphosphate (R05220, EC 2.5.1.17). Catalysed by cob(I)alamin adenosyltransferase: AYC65_00885.
Uroporphyrinogen I => Coproporphyrinogen I. Uroporphyrinogen I <=> Coproporphyrinogen I + 4 CO2 (R04972, EC 4.1.1.37). Catalysed by uroporphyrinogen decarboxylase: hemE.
Cob(I)alamin => Cobamide coenzyme. ATP + Cob(I)alamin <=> Triphosphate + Cobamide coenzyme (R01492, EC 2.5.1.17). Catalysed by cob(I)alamin adenosyltransferase: AYC65_00885.
Cobinamide => Adenosyl cobinamide. ATP + Cobinamide <=> Triphosphate + Adenosyl cobinamide (R07268, EC 2.5.1.17). Catalysed by cob(I)alamin adenosyltransferase: AYC65_00885.
